# protein > degradation > ubiquitin > E3 > DCX;DNA > repair;stress

Organism: Chlamydomonas reinhardtii
Source: MapMan bin assignment (MapMan 3, JGI v5.5)

protein > degradation > ubiquitin > E3 > DCX;DNA > repair;stress > abiotic (1):
- CHLRE_10g432000v5 (uncharacterized protein)

Parent bin: protein > degradation > ubiquitin > E3 > DCX;DNA
Child terms with annotated genes: protein > degradation > ubiquitin > E3 > DCX;DNA > repair;stress > abiotic (1)
